Lipoprotein biosynthesis (N-acyl transfer) in Burkholderia diffusa

Class: Protein modification. Proteins placed by automatic annotation (unreviewed entries).

Member: apolipoprotein N-acyltransferase (EC 2.3.1.269). Genes: lnt (BDI24065_00140, A0A6P2GRJ9)
  N-terminal S-1,2-diacyl-sn-glyceryl-L-cysteinyl-[lipoprotein] + a glycerophospholipid = N-acyl-S-1,2-diacyl-sn-glyceryl-L-cysteinyl-[lipoprotein] + a 2-acyl-sn-glycero-3-phospholipid + H(+) [RHEA:48228]
